A KEGG organism pathway
Organism: Peromyscus maniculatus bairdii (prairie deer mouse) (Eukaryotes > Animals > Mammals > Rodents)
Projected from a reference pathway through KEGG orthologs, so not all of it need apply to this organism.
Only part of this genome's gene assignments is listed here.

[Genes]
* Get3 (102904853): arsenite/tail-anchored protein-transporting ATPase [K01551; EC 7.3.2.7, 7.3.-.-]
* Srp14 (102925261): signal recognition particle subunit SRP14 [K03104]
* 102905562: signal recognition particle subunit SRP19 [K03105]
* Srp19 (102913497): signal recognition particle subunit SRP19 [K03105]
* Srp54 (102902820): signal recognition particle subunit SRP54 [K03106; EC 3.6.5.4]
* Srp68 (102913360): signal recognition particle subunit SRP68 [K03107]
* Srp72 (102926397): signal recognition particle subunit SRP72 [K03108]
* Srp9 (102928955): signal recognition particle subunit SRP9 [K03109]
* Oxa1l (102919313): YidC/Oxa1 family membrane protein insertase [K03217]
* Sec61g (102923659): protein transport protein SEC61 subunit gamma and related proteins [K07342]
* Sec61b (102917709): protein transport protein SEC61 subunit beta [K09481]
* Hspa5 (102915709): endoplasmic reticulum chaperone BiP [K09490; EC 5.6.1.10]
* Sec63 (102904252): translocation protein SEC63 [K09540]
* Immp1l (102929000): mitochondrial inner membrane protease subunit 1 [K09647; EC 3.4.21.-]
* Immp2l (102903346): mitochondrial inner membrane protease subunit 2 [K09648; EC 3.4.21.-]
* Sec61a2 (102923372): protein transport protein SEC61 subunit alpha [K10956]
* Sec61a1 (102923994): protein transport protein SEC61 subunit alpha [K10956]
* Srprb (102924314): signal recognition particle receptor subunit beta [K12272]
* Sec62 (102913757): translocation protein SEC62 [K12275]
* Spcs2 (102927027): signal peptidase complex subunit 2 [K12947; EC 3.4.-.-]
* Srpra (102922375): signal recognition particle receptor subunit alpha [K13431]
* Sgta (102918974): small glutamine-rich tetratricopeptide repeat-containing protein alpha [K16365]
* Get4 (102906865): Golgi to ER traffic protein 4 [K23387]
* Ubl4b (102907845): ubiquitin-like protein 4 [K23388]
* Ubl4a (102920057): ubiquitin-like protein 4 [K23388]
* Bag6 (102920792): large proline-rich protein BAG6 [K23390]
* Tmem208 (102913109): SRP-independent targeting protein 2 [K27164]

Name of this pathway: Protein export - Peromyscus maniculatus bairdii (prairie deer mouse)
KEGG pathway pmav03060
Class: Genetic Information Processing > Folding, sorting and degradation
